# Carbohydrate metabolism > sucrose metabolism > translocation

Organism: Acer truncatum
Source: MapMan bin assignment (PLAZA 5.0)

Carbohydrate metabolism > sucrose metabolism > translocation > sucrose transporter (1):
Atru.chr11.1832

Identifier: 3.1.3
Parent bin: Carbohydrate metabolism > sucrose metabolism
Child terms with annotated genes: Carbohydrate metabolism > sucrose metabolism > translocation > sucrose transporter (1)
